L-ascorbate biosynthesis via UDP-alpha-D-glucuronate pathway in Medioppia subpectinata

Class: Cofactor biosynthesis. Proteins placed by automatic annotation (unreviewed entries).

Sub-pathway: L-ascorbate from UDP-alpha-D-glucuronate
Step 4 of 4: L-gulonolactone oxidase (EC 1.1.3.8). Genes: OSB1V03_LOCUS9852 (A0A7R9KU27), OSB1V03_LOCUS15670 (A0A7R9Q7L7)
  L-gulono-1,4-lactone + O2 = L-ascorbate + H2O2 + H(+) [RHEA:32363]
